One subsystem of AGORA2 Clostridiales incertae sedis nov ERR1022334, a genome-scale metabolic model of Clostridiales incertae sedis nov ERR1022334, version 2.01: 6 reactions and 9 genes.

reaction | equation | compartment | EC | gene rule | PMID
glutamate racemase | D-Glutamate ⇌ L-glutamate | cytosol | 5.1.1.3 | Clostridiales_incertae_sedis_nov_ERR1022334.RAST.CDS.176 | -
4-aminobutyrate transaminase | 4-Aminobutanoate + 2-Oxoglutarate ⇌ L-glutamate + Succinic semialdehyde | cytosol | 2.6.1.19 | Clostridiales_incertae_sedis_nov_ERR1022334.RAST.CDS.1526 | -
L-Alanine Transaminase | 2-Oxoglutarate + L-alanine ⇌ L-glutamate + Pyruvate | cytosol | 2.6.1.2 | Clostridiales_incertae_sedis_nov_ERR1022334.RAST.CDS.1949 | -
Glutamine Synthetase | ATP + L-glutamate + Ammonium → ADP + L-glutamine + proton + hydrogenphosphate | cytosol | 6.3.1.2 | Clostridiales_incertae_sedis_nov_ERR1022334.RAST.CDS.2017 or Clostridiales_incertae_sedis_nov_ERR1022334.RAST.CDS.454 or Clostridiales_incertae_sedis_nov_ERR1022334.RAST.CDS.2016 | -
glutaminase | L-glutamine + Water → L-glutamate + Ammonium | cytosol | 1.4.1.13, 1.4.7.1, 3.5.1.2, 3.5.1.38, 4.3.3.6, 6.3.4.2, 6.3.5.2, 6.3.5.4, 6.3.5.5 | Clostridiales_incertae_sedis_nov_ERR1022334.RAST.CDS.1283 or Clostridiales_incertae_sedis_nov_ERR1022334.RAST.CDS.1282 | -
glutamate dehydrogenase (NADP) | L-glutamate + Water + Nicotinamide adenine dinucleotide phosphate ⇌ 2-Oxoglutarate + proton + Nicotinamide adenine dinucleotide phosphate - reduced + Ammonium | cytosol | 1.4.1.4 | Clostridiales_incertae_sedis_nov_ERR1022334.RAST.CDS.2123 | -

Genes: Clostridiales_incertae_sedis_nov_ERR1022334.RAST.CDS.1526, Clostridiales_incertae_sedis_nov_ERR1022334.RAST.CDS.1949, Clostridiales_incertae_sedis_nov_ERR1022334.RAST.CDS.2017, Clostridiales_incertae_sedis_nov_ERR1022334.RAST.CDS.454, Clostridiales_incertae_sedis_nov_ERR1022334.RAST.CDS.2016, Clostridiales_incertae_sedis_nov_ERR1022334.RAST.CDS.2123, Clostridiales_incertae_sedis_nov_ERR1022334.RAST.CDS.1283, Clostridiales_incertae_sedis_nov_ERR1022334.RAST.CDS.1282, Clostridiales_incertae_sedis_nov_ERR1022334.RAST.CDS.176

Subsystem: Glutamate metabolism